LPS lipid A biosynthesis in Allostigmatella erecta

Class: Bacterial outer membrane biogenesis. Proteins placed by automatic annotation (unreviewed entries).

Member: UDP-N-acetylglucosamine diphosphorylase (EC 2.7.7.23); glucosamine-1-phosphate N-acetyltransferase (EC 2.3.1.157). Genes: glmU (SAMN05443639_108125, A0A1I0JU42)
  N-acetyl-alpha-D-glucosamine 1-phosphate + UTP + H(+) = UDP-N-acetyl-alpha-D-glucosamine + diphosphate [RHEA:13509]
  alpha-D-glucosamine 1-phosphate + acetyl-CoA = N-acetyl-alpha-D-glucosamine 1-phosphate + CoA + H(+) [RHEA:13725]
Member: UDP-3-O-(3-hydroxymyristoyl)glucosamine N-acyltransferase (EC 2.3.1.191). Genes: lpxD (SAMN05443639_10721, A0A1I0J6W4)
  a UDP-3-O-[(3R)-3-hydroxyacyl]-alpha-D-glucosamine + a (3R)-hydroxyacyl-[ACP] = a UDP-2-N,3-O-bis[(3R)-3-hydroxyacyl]-alpha-D-glucosamine + holo-[ACP] + H(+) [RHEA:53836]
Member: lipid-A-disaccharide synthase (EC 2.4.1.182). Genes: lpxB (SAMN05443639_10713, A0A1I0J6I5)
  a lipid X + a UDP-2-N,3-O-bis[(3R)-3-hydroxyacyl]-alpha-D-glucosamine = a lipid A disaccharide + UDP + H(+) [RHEA:67828]
